One subsystem of EMBL GEMs Stenotrophomonas daejeonensis JCM 16244, a genome-scale metabolic model of Stenotrophomonas daejeonensis JCM 16244: 12 reactions and 13 genes.
The model file names no subsystems; reactions are grouped by the subsystem or pathway that their identifiers have in BiGG, VMH, KEGG or MetaCyc, so a group may be only a fragment of its pathway.

- L-Aspartate + ATP <-> 4-Phospho-L-aspartate + ADP in the cytosol. Aspartate kinase (EC 2.7.2.4), encoded by WP_057640297.1 or WP_057642017.1.
- L-Aspartate 4-semialdehyde + NADP+ + Phosphate <-> 4-Phospho-L-aspartate + H+ + NADPH in the cytosol. Aspartate-semialdehyde dehydrogenase (EC 1.2.1.11), encoded by WP_057640869.1.
- L-Allo-threonine + NADP+ <-> L-2-Amino-3-oxobutanoate + H+ + NADPH in the cytosol. L-allo-threonine dehydrogenase (EC 1.1.1.381), encoded by WP_057639585.1.
- L-Homoserine + NADP+ <-> L-Aspartate 4-semialdehyde + H+ + NADPH in the cytosol. Homoserine dehydrogenase (NADPH) (EC 1.1.1.3), encoded by WP_057640297.1 or WP_057642017.1.
- L-Aspartate 4-semialdehyde + Pyruvate -> 2,3-Dihydrodipicolinate + H+ + 2 H2O in the cytosol. Dihydrodipicolinate synthase, encoded by WP_057639552.1 or WP_057641464.1.
- 2,3-Dihydrodipicolinate + H+ + NADPH -> NADP+ + 2,3,4,5-Tetrahydrodipicolinate in the cytosol. Dihydrodipicolinate reductase (NADPH) (EC 1.3.1.26), encoded by WP_057639804.1.
- H2O + Succinyl-CoA + 2,3,4,5-Tetrahydrodipicolinate -> CoA + N-Succinyl-2-L-amino-6-oxoheptanedioate in the cytosol. Tetrahydrodipicolinate succinylase (EC 2.3.1.117), encoded by WP_057640025.1.
- 2-Oxoglutarate + N-Succinyl-LL-2,6-diaminoheptanedioate <-> L-Glutamate + N-Succinyl-2-L-amino-6-oxoheptanedioate in the cytosol. Succinyldiaminopimelate transaminase (EC 2.6.1.17), encoded by WP_057639285.1.
- H2O + N-Succinyl-LL-2,6-diaminoheptanedioate -> LL-2,6-Diaminoheptanedioate + Succinate in the cytosol. Succinyl-diaminopimelate desuccinylase (EC 3.5.1.18), encoded by WP_057640022.1.
- LL-2,6-Diaminoheptanedioate <-> Meso-2,6-Diaminoheptanedioate in the cytosol. Diaminopimelate epimerase (EC 5.1.1.7), encoded by WP_083490169.1.
- Meso-2,6-Diaminoheptanedioate + H+ -> CO2 + L-Lysine in the cytosol. Diaminopimelate decarboxylase (EC 4.1.1.20), encoded by WP_057640469.1.
- H2O + O-Phospho-L-homoserine -> Phosphate + L-Threonine in the cytosol. Threonine synthase (EC 4.2.3.1), encoded by WP_057642015.1.

Genes: WP_057640869.1, WP_057640297.1, WP_057642017.1, WP_057639585.1, WP_057640469.1, WP_083490169.1, WP_057639804.1, WP_057639552.1, WP_057641464.1, WP_057640022.1, WP_057639285.1, WP_057640025.1, WP_057642015.1

Subsystem: Threonine and Lysine Metabolism